GMP biosynthesis in Weeksella virosa DSM 16922

Class: Purine metabolism. Proteins placed by automatic annotation (unreviewed entries).

Sub-pathway: GMP from XMP (L-Gln route)
Step 1 of 1: GMP synthase (glutamine-hydrolyzing) (EC 6.3.5.2). Genes: guaA (Weevi_1663, F0NZT6)
  XMP + L-glutamine + ATP + H2O = GMP + L-glutamate + AMP + diphosphate + 2 H(+) [RHEA:11680]
